Organism: Streptacidiphilus jiangxiensis. Proteins placed by automatic annotation (unreviewed entries).

Sub-pathway: (S)-allantoin from urate
Step 1 of 3: factor independent urate hydroxylase (EC 1.7.3.3). Genes: SAMN05414137_122119 (A0A1H7X5K4)
  urate + O2 + H2O = 5-hydroxyisourate + H2O2 [RHEA:21368]

Pathway: urate degradation (purine metabolism) in Streptacidiphilus jiangxiensis.
